Organism: Brassica oleracea
Source: MapMan bin assignment (PLAZA 5.0)

Component Mic60 (2):
BolC3t20076H, BolC1t00074H

Component Mic10 (3):
BolC6t39679H, BolC6t38614H, BolC8t49798H

Component DGS1 (2):
BolC3t13149H, BolC2t06512H

MapMan bin: Lipid metabolism > glycerolipid biosynthesis > phosphatidylethanolamine > mitochondrial phosphatidylserine decarboxylation pathway > membrane juxtaposition-dependent route > MICOS complex
Identifier: 5.2.4.3.2.1
Parent bin: Lipid metabolism > glycerolipid biosynthesis > phosphatidylethanolamine > mitochondrial phosphatidylserine decarboxylation pathway > membrane juxtaposition-dependent route
Child terms with annotated genes: Lipid metabolism > glycerolipid biosynthesis > phosphatidylethanolamine > mitochondrial phosphatidylserine decarboxylation pathway > membrane juxtaposition-dependent route > MICOS complex > component Mic60 (2); Lipid metabolism > glycerolipid biosynthesis > phosphatidylethanolamine > mitochondrial phosphatidylserine decarboxylation pathway > membrane juxtaposition-dependent route > MICOS complex > component Mic10 (3); Lipid metabolism > glycerolipid biosynthesis > phosphatidylethanolamine > mitochondrial phosphatidylserine decarboxylation pathway > membrane juxtaposition-dependent route > MICOS complex > component DGS1 (2)
